Protein modification > lipidation > glycophosphatidylinositol (GPI) anchor addition > GPI pre-assembly > phosphoethanolamine transferase-II (PIG-F)
Micromonas commoda, MapMan bin assignment (PLAZA 5.0)

Identifier: 18.3.4.1.7
Parent bin: Protein modification > lipidation > glycophosphatidylinositol (GPI) anchor addition > GPI pre-assembly

Genes assigned to this bin (1):
- MCO15G581
